Organism: Citrobacter arsenatis. Proteins placed by automatic annotation (unreviewed entries).

Sub-pathway: protoheme from protoporphyrin-IX
Step 1 of 1: protoporphyrin ferrochelatase (EC 4.98.1.1); coproporphyrin ferrochelatase (EC 4.99.1.9). Genes: hemH (E1B03_07155, A0A4P6WN99)
  heme b + 2 H(+) = protoporphyrin IX + Fe(2+) [RHEA:22584]
  Fe-coproporphyrin III + 2 H(+) = coproporphyrin III + Fe(2+) [RHEA:49572]

Not placed at a step:
Other members. Genes: hemY (E1B03_01390, A0A4P6WUL5)

Pathway: protoheme biosynthesis (porphyrin-containing compound metabolism) in Citrobacter arsenatis.
